# Protein processing in endoplasmic reticulum - Pandoraea thiooxydans
KEGG pathway ptx04141
Organism: Pandoraea thiooxydans (Prokaryotes > Bacteria > Betaproteobacteria > Pandoraea)
Projected from a reference pathway through KEGG orthologs, so not all of it need apply to this organism.
Class: Genetic Information Processing > Folding, sorting and degradation

[Genes]
  ABW99_02930: molecular chaperone HtpG [K04079]
  ABW99_07125: hypothetical protein [K13993]
